beta-Alanine metabolism in Aerococcus urinae (strain ACS-120-V-Col10a)
Subsystem of Path2Models BMID000000141559, a genome-scale metabolic model of Aerococcus urinae (strain ACS-120-V-Col10a). It holds 2 reactions and 2 genes.
The model assigns no subsystems; reactions are grouped by the KEGG pathway of their KEGG reaction, so a group may be only a fragment of its pathway. Arrows are two-way because the pipeline did not curate directions.

1. 4-aminobutanal:NAD+ 1-oxidoreductase, EC 1.2.1.-, 1.2.1.19, 1.2.1.3
   H2O + 4-ammoniobutanal + NAD(+) <-> 2 H(+) + NADH(2-) + 4-aminobutanoate  (intracellular)
   Genes: HMPREF9243_1816
   KEGG R02549

2. (R)-Pantoate:beta-alanine ligase (AMP-forming), EC 6.3.2.1
   H(+) + diphosphate(3-) + AMP + (R)-pantothenate <-> beta-alanine zwitterion + ATP + (R)-pantoate  (intracellular)
   Genes: MetaCyc_GI3R_1340_MONOMER
   KEGG R02473